Target: Smim23
Organism: Rattus norvegicus (translated from human by orthology)
Evidence: text mining, prediction, high-throughput screens or automatic expansion of pathway diagrams; not curated as such by hand
Identifier: D4A0X0

Text-mined or predicted regulation:
1. Transcription factors without a cited paper, each regulates transcription of Smim23: A0A8I5ZMQ8, Egr1, Esr1, Fos, Foxa1, Gata3, Hnf4a [PAZAR, DoRothEA confidence D]